MapMan bin: Polyamine metabolism > spermidine biosynthesis
Species: Anthoceros agrestis
Database: MapMan bin assignment (PLAZA 5.0)
Identifier: 8.2
Parent bin: Polyamine metabolism
Child terms with annotated genes: Polyamine metabolism > spermidine biosynthesis > S-adenosyl methionine decarboxylase (3); Polyamine metabolism > spermidine biosynthesis > spermidine synthase (1); Polyamine metabolism > spermidine biosynthesis > thermospermine synthase (1)

Polyamine metabolism > spermidine biosynthesis > S-adenosyl methionine decarboxylase (3):
- AagrBONN_evm.TU.Sc2ySwM_228.397
- AagrBONN_evm.TU.Sc2ySwM_340.331
- AagrBONN_evm.TU.Sc2ySwM_362.908

Polyamine metabolism > spermidine biosynthesis > spermidine synthase (1):
AagrBONN_evm.TU.Sc2ySwM_369.81

Polyamine metabolism > spermidine biosynthesis > thermospermine synthase (1):
AagrBONN_evm.TU.Sc2ySwM_228.4367
